One subsystem of EMBL GEMs Gimesia maris DSM 8797, a genome-scale metabolic model of Gimesia maris DSM 8797: 5 reactions and 5 genes.
The model file names no subsystems; reactions are grouped by the subsystem or pathway that their identifiers have in BiGG, VMH, KEGG or MetaCyc, so a group may be only a fragment of its pathway.

1. L-alanine dehydrogenase, EC 1.4.1.1
   L-Alanine + H2O + Nicotinamide adenine dinucleotide => H+ + Nicotinamide adenine dinucleotide - reduced + Ammonium + Pyruvate  (cytosol)
   Genes: ald [WP_002644409_1]

2. Phenylacetate-CoA ligase (hydroxyphenylacetate), EC 6.2.1.-
   ATP + Coenzyme A + 4-Hydroxyphenylacetate => AMP + Diphosphate + 4 Hydroxyphenylacetyl CoA C29H42N7O18P3S  (cytosol)
   Genes: WP_002644589.1

3. PUTA3, EC 1.2.1.88
   L-Glutamate 5-semialdehyde + H2O + Nicotinamide adenine dinucleotide => L-Glutamate + 2 H+ + Nicotinamide adenine dinucleotide - reduced  (cytosol)
   Genes: pruA [WP_002647591_1]

4. Ornithine transacetylase, EC 2.3.1.35
   N2-Acetyl-L-ornithine + L-Glutamate <=> N-Acetyl-L-glutamate + Ornithine  (cytosol)
   Genes: GmarT_RS03515 [WP_002644316_1] or WP_002647604.1

5. Phosphoserine:homoserine phosphotransferase
   L-Homoserine + O-Phospho-L-serine => O-Phospho-L-homoserine + L-Serine  (cytosol)

Genes: ald, GmarT_RS03515, WP_002647604.1, WP_002644589.1, pruA

Subsystem: Amino Acid Metabolism